Tetrahydrofolate biosynthesis in Prunus avium

Class: Cofactor biosynthesis. Proteins placed by automatic annotation (unreviewed entries).

Sub-pathway: 2-amino-4-hydroxy-6-hydroxymethyl-7,8-dihydropteridine diphosphate from 7,8-dihydroneopterin triphosphate
Step 3 of 4: dihydroneopterin aldolase (EC 4.1.2.25). Genes: LOC110754984 (A0A6P5S7S1)
  7,8-dihydroneopterin = 6-hydroxymethyl-7,8-dihydropterin + glycolaldehyde [RHEA:10540]

Sub-pathway: 4-aminobenzoate from chorismate
Step 1 of 2: aminodeoxychorismate synthase (EC 2.6.1.85). Genes: LOC110767914 (A0A6P5TJF0)
  chorismate + L-glutamine = 4-amino-4-deoxychorismate + L-glutamate [RHEA:11672]

Sub-pathway: 7,8-dihydrofolate from 2-amino-4-hydroxy-6-hydroxymethyl-7,8-dihydropteridine diphosphate and 4-aminobenzoate
Step 1 of 2: dihydropteroate synthase (EC 2.5.1.15); 2-amino-4-hydroxy-6-hydroxymethyldihydropteridine diphosphokinase (EC 2.7.6.3). Genes: LOC110764830 (A0A6P5T8X5)
  (7,8-dihydropterin-6-yl)methyl diphosphate + 4-aminobenzoate = 7,8-dihydropteroate + diphosphate [RHEA:19949]
  6-hydroxymethyl-7,8-dihydropterin + ATP = (7,8-dihydropterin-6-yl)methyl diphosphate + AMP + H(+) [RHEA:11412]

Sub-pathway: 5,6,7,8-tetrahydrofolate from 7,8-dihydrofolate
Step 1 of 1: dihydrofolate reductase (EC 1.5.1.3); thymidylate synthase (EC 2.1.1.45). Genes: LOC110768489 (A0A6P5TK84)
  (6S)-5,6,7,8-tetrahydrofolate + NADP(+) = 7,8-dihydrofolate + NADPH + H(+) [RHEA:15009]
  dUMP + (6R)-5,10-methylene-5,6,7,8-tetrahydrofolate = 7,8-dihydrofolate + dTMP [RHEA:12104]

Not placed at a step:
Other members. Genes: LOC110747102 (A0A6P5RJS9)
